# Ribosome - Pseudomonas xantholysinigenes
KEGG pathway pxn03010
Organism: Pseudomonas xantholysinigenes (Prokaryotes > Bacteria > other Gammaproteobacteria > Pseudomonas)
The steps and any description are KEGG's general ones. This genome's genes are matched to them by orthology.
Only part of this genome's gene assignments is listed here.
Class: Genetic Information Processing > Translation

[Genes]
* rplA (HU772_002420): large subunit ribosomal protein L1 [K02863]
* rplJ (HU772_002425): large subunit ribosomal protein L10 [K02864]
* rplK (HU772_002415): large subunit ribosomal protein L11 [K02867]
* rplM (HU772_004560): large subunit ribosomal protein L13 [K02871]
* rplN (HU772_002520): large subunit ribosomal protein L14 [K02874]
* rplO (HU772_002565): large subunit ribosomal protein L15 [K02876]
* rplP (HU772_002505): large subunit ribosomal protein L16 [K02878]
* rplQ (HU772_002600): large subunit ribosomal protein L17 [K02879]
* rplR (HU772_002550): large subunit ribosomal protein L18 [K02881]
* rplS (HU772_019335): large subunit ribosomal protein L19 [K02884]
* rplB (HU772_002485): large subunit ribosomal protein L2 [K02886]
* rplT (HU772_010690): large subunit ribosomal protein L20 [K02887]
* rplU (HU772_021230): large subunit ribosomal protein L21 [K02888]
* rplV (HU772_002495): large subunit ribosomal protein L22 [K02890]
* rplW (HU772_002480): large subunit ribosomal protein L23 [K02892]
* rplX (HU772_002525): large subunit ribosomal protein L24 [K02895]
* HU772_021050: 50S ribosomal protein L25/general stress protein Ctc [K02897]
* rpmA (HU772_021225): large subunit ribosomal protein L27 [K02899]
* rpmB (HU772_024315): large subunit ribosomal protein L28 [K02902]
* rpmC (HU772_002510): large subunit ribosomal protein L29 [K02904]
* rplC (HU772_002470): large subunit ribosomal protein L3 [K02906]
* rpmD (HU772_002560): large subunit ribosomal protein L30 [K02907]
* rpmF (HU772_007515): large subunit ribosomal protein L32 [K02911]
* rpmG (HU772_024310): large subunit ribosomal protein L33 [K02913]
* rpmH (HU772_024885): large subunit ribosomal protein L34 [K02914]
* rpmI (HU772_010685): large subunit ribosomal protein L35 [K02916]
* rpmJ (HU772_002575): large subunit ribosomal protein L36 [K02919]
* rplD (HU772_002475): large subunit ribosomal protein L4 [K02926]
* rplE (HU772_002530): large subunit ribosomal protein L5 [K02931]
* rplF (HU772_002545): large subunit ribosomal protein L6 [K02933]
* rplL (HU772_002430): large subunit ribosomal protein L7/L12 [K02935]
* rplI (HU772_022225): large subunit ribosomal protein L9 [K02939]
* rpsA (HU772_006805): small subunit ribosomal protein S1 [K02945]
* rpsJ (HU772_002465): small subunit ribosomal protein S10 [K02946]
* rpsK (HU772_002585): small subunit ribosomal protein S11 [K02948]
* rpsL (HU772_002445): small subunit ribosomal protein S12 [K02950]
* rpsM (HU772_002580): small subunit ribosomal protein S13 [K02952]
* rpsN (HU772_002535): small subunit ribosomal protein S14 [K02954]
* rpsO (HU772_003530): small subunit ribosomal protein S15 [K02956]
* rpsP (HU772_019350): small subunit ribosomal protein S16 [K02959]
* rpsQ (HU772_002515): small subunit ribosomal protein S17 [K02961]
* rpsR (HU772_022235): small subunit ribosomal protein S18 [K02963]
* rpsS (HU772_002490): small subunit ribosomal protein S19 [K02965]
* rpsB (HU772_018990): small subunit ribosomal protein S2 [K02967]
* rpsT (HU772_003755): small subunit ribosomal protein S20 [K02968]
* rpsU (HU772_002100): small subunit ribosomal protein S21 [K02970]
* rpsC (HU772_002500): small subunit ribosomal protein S3 [K02982]
* rpsD (HU772_002590): small subunit ribosomal protein S4 [K02986]
* rpsE (HU772_002555): small subunit ribosomal protein S5 [K02988]
* rpsF (HU772_022240): small subunit ribosomal protein S6 [K02990]
* rpsG (HU772_002450): small subunit ribosomal protein S7 [K02992]
* rpsH (HU772_002540): small subunit ribosomal protein S8 [K02994]
* rpsI (HU772_004565): small subunit ribosomal protein S9 [K02996]
